GMP biosynthesis via salvage pathway in Primorskyibacter sedentarius

Class: Purine metabolism. Proteins placed by automatic annotation (unreviewed entries).

Sub-pathway: GMP from guanine
Step 1 of 1: hypoxanthine phosphoribosyltransferase (EC 2.4.2.8); xanthine phosphoribosyltransferase (EC 2.4.2.22). Genes: gpt (EDD52_103237, A0A4R3JI04)
  GMP + diphosphate = guanine + 5-phospho-alpha-D-ribose 1-diphosphate [RHEA:25424]
  IMP + diphosphate = hypoxanthine + 5-phospho-alpha-D-ribose 1-diphosphate [RHEA:17973]
  XMP + diphosphate = xanthine + 5-phospho-alpha-D-ribose 1-diphosphate [RHEA:10800]
